EMBL GEMs Desulfotignum balticum DSM 7044: Transport
Organism: Desulfotignum balticum DSM 7044
51 reactions and 59 genes.
The model file names no subsystems; reactions are grouped by the subsystem or pathway that their identifiers have in BiGG, VMH, KEGG or MetaCyc, so a group may be only a fragment of its pathway.

1. 2 Phosphoglycolate transport inout via proton symport
   H+ [extracellular space] + 2-Phosphoglycolate [extracellular space] ⇌ 2-Phosphoglycolate [cytosol] + H+ [cytosol]

2. 3  AMP transport inout via proton symport
   3'-AMP [extracellular space] + H+ [extracellular space] ⇌ H+ [cytosol] + 3'-AMP [cytosol]

3. 3  CMP transport in via proton symport
   3'-cmp [extracellular space] + H+ [extracellular space] ⇌ H+ [cytosol] + 3'-cmp [cytosol]

4. Guanosine 3  phsophate transport inout via proton symport
   3'-GMP [extracellular space] + H+ [extracellular space] ⇌ H+ [cytosol] + 3'-GMP [cytosol]

5. 3  UMP transport in via proton symport
   3'-UMP [extracellular space] + H+ [extracellular space] ⇌ H+ [cytosol] + 3'-UMP [cytosol]

6. 4 aminobenzoate extracellular to cytosol
   4-Aminobenzoate [extracellular space] ⇌ 4-Aminobenzoate [cytosol]

7. Adenosine transport in via proton symport
   Adenosine [extracellular space] + H+ [extracellular space] → Adenosine [cytosol] + H+ [cytosol]
   Genes: WP_024336745.1

8. R R  butanediol transport
   R R 2 3 Butanediol [cytosol] ⇌ R R 2 3 Butanediol [extracellular space]

9. Calcium efflux  via ABC system, EC 3.6.3, 3.6.3.8
   ATP [cytosol] + Calcium [cytosol] + H2O [cytosol] → ADP [cytosol] + H+ [cytosol] + Phosphate [cytosol] + Calcium [extracellular space]
   Genes: WP_024336551.1

10. Cadmium transport out via ABC system, EC 3.6.3.46
   ATP [cytosol] + Cadmium [cytosol] + H2O [cytosol] → ADP [cytosol] + H+ [cytosol] + Phosphate [cytosol] + Cadmium [extracellular space]
   Genes: WP_084489923.1

11. Cadminum transport out via antiport
   Cadmium [cytosol] + H+ [extracellular space] + Potassium [extracellular space] → H+ [cytosol] + Potassium [cytosol] + Cadmium [extracellular space]
   Genes: WP_084490053.1

12. Citrate transport in via Ni complex
   Citrate [extracellular space] + H+ [extracellular space] + Nickel [extracellular space] → Citrate [cytosol] + H+ [cytosol] + Nickel [cytosol]

13. Cobalt (Co+2) transport via diffusion (extracellular to cytoplasm)
   Co2+ [cytosol] ⇌ Co2+ [extracellular space]
   Genes: WP_024336379.1

14. Copper export via ATPase, EC 3.6.3.4
   ATP [cytosol] + Cu2+ [cytosol] + H2O [cytosol] → ADP [cytosol] + H+ [cytosol] + Phosphate [cytosol] + Cu2+ [extracellular space]
   Genes: WP_024333535.1

15. Cytidine transport in via proton symport
   Cytidine [extracellular space] + H+ [extracellular space] → Cytidine [cytosol] + H+ [cytosol]
   Genes: WP_024336745.1

16. Iron (II) transport via ABC system
   ATP [cytosol] + H2O [cytosol] + Fe2+ [extracellular space] → ADP [cytosol] + Fe2+ [cytosol] + H+ [cytosol] + Phosphate [cytosol]
   Genes: WP_024335526.1 or WP_029724936.1 or (WP_024335526.1 and WP_029725576.1) or (WP_029724936.1 and WP_029725576.1)

17. Iron (III) transport via ABC system, EC 3.6.3.30
   ATP [cytosol] + H2O [cytosol] + Fe3+ [extracellular space] → ADP [cytosol] + Fe3+ [cytosol] + H+ [cytosol] + Phosphate [cytosol]
   Genes: (WP_006967639.1 and WP_024333495.1 and WP_024333497.1) or (WP_006967639.1 and WP_024333495.1 and WP_051147885.1) or (WP_006967639.1 and WP_024333497.1 and WP_024336207.1) or (WP_006967639.1 and WP_024336207.1 and WP_051147885.1) or (WP_024333494.1 and WP_024333495.1 and WP_024333497.1) or (WP_024333494.1 and WP_024333495.1 and WP_051147885.1) or (WP_024333494.1 and WP_024333497.1 and WP_024336207.1) or (WP_024333494.1 and WP_024336207.1 and WP_051147885.1) or (WP_024333495.1 and WP_024333497.1 and WP_024336205.1) or (WP_024333495.1 and WP_024336205.1 and WP_051147885.1) or (WP_024333497.1 and WP_024336205.1 and WP_024336207.1) or (WP_024336205.1 and WP_024336207.1 and WP_051147885.1)

18. D-fructose transport via PEP:Pyr PTS
   Phosphoenolpyruvate [cytosol] + D-Fructose [extracellular space] → D-Fructose 1-phosphate [cytosol] + Pyruvate [cytosol]
   Genes: WP_006965452.1 or WP_029724990.1

19. D-galacturonate transport via proton symport, reversible
   D-Galacturonate [extracellular space] + H+ [extracellular space] ⇌ D-Galacturonate [cytosol] + H+ [cytosol]
   Genes: WP_024333313.1 or WP_024333579.1

20. D-gluconate transport via proton symport, reversible
   D-Gluconate [extracellular space] + H+ [extracellular space] ⇌ D-Gluconate [cytosol] + H+ [cytosol]

21. D-glucuronate transport via proton symport, reversible
   D-Glucuronate [extracellular space] + H+ [extracellular space] ⇌ D-Glucuronate [cytosol] + H+ [cytosol]
   Genes: WP_024333313.1 or WP_024333579.1

22. L-glutamine transport via ABC system, EC 3.6.3.21
   ATP [cytosol] + H2O [cytosol] + L-Glutamine [extracellular space] → ADP [cytosol] + L-Glutamine [cytosol] + H+ [cytosol] + Phosphate [cytosol]
   Genes: WP_006965183.1 and WP_006965692.1 and WP_024334153.1

23. L-glutamate transport via ABC system, EC 3.6.3.21
   ATP [cytosol] + H2O [cytosol] + L-Glutamate [extracellular space] → ADP [cytosol] + L-Glutamate [cytosol] + H+ [cytosol] + Phosphate [cytosol]
   Genes: WP_006965692.1 and WP_024333044.1

24. Glycine betaine transport via proton symport, reversible
   Glycine betaine [extracellular space] + H+ [extracellular space] ⇌ Glycine betaine [cytosol] + H+ [cytosol]
   Genes: WP_006963471.1 or WP_006964461.1 or WP_006966738.1

25. Sn-Glycerol 3-phosphate transport via ABC system, EC 3.6.3.20
   ATP [cytosol] + H2O [cytosol] + Glycerol 3-phosphate [extracellular space] → ADP [cytosol] + Glycerol 3-phosphate [cytosol] + H+ [cytosol] + Phosphate [cytosol]
   Genes: WP_024336525.1 and WP_029725734.1 and WP_029725735.1

26. Indoleacetaldehyde transport  extracellular
   Indole 3 acetaldehyde [cytosol] ⇌ Indole 3 acetaldehyde [extracellular space]

27. Inositol transport in via proton symport
   H+ [extracellular space] + Myo-Inositol [extracellular space] ⇌ H+ [cytosol] + Myo-Inositol [cytosol]

28. Potassium ABC transporter, EC 3.6.3.12
   ATP [cytosol] + H2O [cytosol] + Potassium [extracellular space] → ADP [cytosol] + H+ [cytosol] + Potassium [cytosol] + Phosphate [cytosol]
   Genes: WP_024336494.1 and WP_024336495.1 and WP_034626091.1

29. Potassium transport via uniport (facilitated diffusion)
   Potassium [extracellular space] → Potassium [cytosol]
   Genes: WP_024336500.1 and WP_024336501.1

30. L lysine transport out via proton antiport reversible
   L-Lysine [cytosol] + H+ [extracellular space] → H+ [cytosol] + L-Lysine [extracellular space]
   Genes: WP_006963454.1 or WP_024335270.1

31. MALTHPabc
   ATP [cytosol] + H2O [cytosol] + Maltoheptaose [extracellular space] → ADP [cytosol] + H+ [cytosol] + Maltoheptaose [cytosol] + Phosphate [cytosol]

32. Maltotriose transport via ABC system, EC 3.6.3
   ATP [cytosol] + H2O [cytosol] + Maltotriose [extracellular space] → ADP [cytosol] + H+ [cytosol] + Maltotriose [cytosol] + Phosphate [cytosol]

33. D-mannose transport via PEP:Pyr PTS
   Phosphoenolpyruvate [cytosol] + D-Mannose [extracellular space] → D-Mannose 6-phosphate [cytosol] + Pyruvate [cytosol]
   Genes: WP_024336496.1

34. Magnesium transport in/out via permease (no H+)
   Magnesium [extracellular space] → Magnesium [cytosol]
   Genes: WP_024336379.1 or WP_051147824.1

35. Ammonia ireversible transport (periplasm)
   H+ [periplasm] + Ammonium [periplasm] → H+ [cytosol] + Ammonium [cytosol]
   Genes: WP_051147948.1

36. Nitrate transport in via nitrite antiport
   Nitrite [cytosol] + Nitrate [extracellular space] → Nitrate [cytosol] + Nitrite [extracellular space]
   Genes: WP_024334179.1

37. O-antigen unit (O5) translocase
   H+ [periplasm] + Undecaprenyl diphosphate galactose-rhamnose-mannose-abequose-acetyl [cytosol] → H+ [cytosol] + Undecaprenyl diphosphate galactose-rhamnose-mannose-abequose-acetyl [periplasm]

38. O-antigen unit (O5) translocase
   Undecaprenyl diphosphate galactose-rhamnose-mannose-abequose-acetyl [periplasm] → Undecaprenyl diphosphate galactose-rhamnose-mannose-abequose-acetyl [extracellular space]

39. Octadecanoate transport via proton symport
   H+ [periplasm] + Octadecanoate (n-C18:0) [periplasm] → H+ [cytosol] + Octadecanoate (n-C18:0) [cytosol]
   Genes: WP_024334527.1

40. Octadecenoate transport via proton symport
   H+ [periplasm] + Octadecenoate (n-C18:1) [periplasm] → H+ [cytosol] + Octadecenoate (n-C18:1) [cytosol]
   Genes: WP_024334527.1

41. Pdima translocase
   Phthiocerol dimycocerosate A (Mtb) [cytosol] → Phthiocerol dimycocerosate A (Mtb) [extracellular space]

42. Phosphate transport via ABC system, EC 3.6.3.27
   ATP [cytosol] + H2O [cytosol] + Phosphate [extracellular space] → ADP [cytosol] + H+ [cytosol] + 2 Phosphate [cytosol]
   Genes: WP_006965599.1 or (WP_006965599.1 and WP_024333426.1 and WP_024333427.1 and WP_029724897.1) or (WP_024333428.1 and WP_024335191.1 and WP_024335192.1 and WP_024335193.1)

43. Putrescine transport via ABC system, EC 3.6.3.31
   ATP [cytosol] + H2O [cytosol] + Putrescine [extracellular space] → ADP [cytosol] + H+ [cytosol] + Phosphate [cytosol] + Putrescine [cytosol]
   Genes: WP_024334386.1 and WP_024334387.1 and WP_024334388.1 and WP_024334389.1

44. Sulfate transport in via proton symport
   H+ [extracellular space] + Sulfate [extracellular space] → H+ [cytosol] + Sulfate [cytosol]
   Genes: WP_024334405.1

45. Spermidine transport via ABC system, EC 3.6.3.31
   ATP [cytosol] + H2O [cytosol] + Spermidine [extracellular space] → ADP [cytosol] + H+ [cytosol] + Phosphate [cytosol] + Spermidine [cytosol]
   Genes: WP_024334386.1 and WP_024334387.1 and WP_024334388.1 and WP_024334389.1

46. Sulfur diffusion
   Sulfur [extracellular space] ⇌ Sulfur [cytosol]
   Genes: none (spontaneous)

47. Taurine transport via ABC system, EC 3.6.3.36
   ATP [cytosol] + H2O [cytosol] + Taurine [extracellular space] → ADP [cytosol] + H+ [cytosol] + Phosphate [cytosol] + Taurine [cytosol]
   Genes: WP_024334301.1 and WP_024334302.1 and WP_024336310.1

48. Thiamine transport via ABC system
   ATP [cytosol] + H2O [cytosol] + Thiamin [extracellular space] → ADP [cytosol] + H+ [cytosol] + Phosphate [cytosol] + Thiamin [cytosol]

49. Thymidine transport in via proton symport
   H+ [extracellular space] + Thymidine [extracellular space] → H+ [cytosol] + Thymidine [cytosol]
   Genes: WP_024336745.1

50. Uracil transport in via proton symport
   H+ [extracellular space] + Uracil [extracellular space] → H+ [cytosol] + Uracil [cytosol]
   Genes: WP_006966605.1

51. Zinc transport out via antiport
   Zinc [cytosol] + H+ [extracellular space] + Potassium [extracellular space] → H+ [cytosol] + Potassium [cytosol] + Zinc [extracellular space]
   Genes: WP_084490053.1